Glutamate metabolism in Bacteroides nordii ERR2221135
Subsystem of AGORA2 Bacteroides nordii ERR2221135, a genome-scale metabolic model of Bacteroides nordii ERR2221135, version 2.01. It holds 7 reactions and 11 genes.

1. glutamate racemase (GLUR), EC 5.1.1.3
   D-Glutamate <-> L-glutamate  (cytosol)
   Genes: ERR2221135.contigs.RAST.CDS.3371

2. Glutamine Synthetase (GLNS), EC 6.3.1.2
   ATP + L-glutamate + Ammonium -> ADP + L-glutamine + proton + hydrogenphosphate  (cytosol)
   Genes: (ERR2221135.contigs.RAST.CDS.361 or ERR2221135.contigs.RAST.CDS.3263) or ERR2221135.contigs.RAST.CDS.4294

3. glutaminase (GLUN), EC 1.4.1.13, 1.4.7.1, 3.5.1.2, 3.5.1.38, 4.3.3.6, 6.3.4.2, 6.3.5.2, 6.3.5.4, 6.3.5.5
   L-glutamine + Water -> L-glutamate + Ammonium  (cytosol)
   Genes: ERR2221135.contigs.RAST.CDS.3456 or ERR2221135.contigs.RAST.CDS.338

4. Glutamate Decarboxylase (GLUDC), EC 4.1.1.15
   L-glutamate + proton -> 4-Aminobutanoate + Carbon dioxide  (cytosol)
   Genes: ERR2221135.contigs.RAST.CDS.3457

5. glutamate dehydrogenase (NAD) (GLUDxi), EC 1.4.1.4
   L-glutamate + Water + Nicotinamide adenine dinucleotide -> 2-Oxoglutarate + proton + Nicotinamide adenine dinucleotide - reduced + Ammonium  (cytosol)
   Genes: ERR2221135.contigs.RAST.CDS.796

6. glutamate dehydrogenase (NADP) (GLUDy), EC 1.4.1.4
   L-glutamate + Water + Nicotinamide adenine dinucleotide phosphate <-> 2-Oxoglutarate + proton + Nicotinamide adenine dinucleotide phosphate - reduced + Ammonium  (cytosol)
   Genes: ERR2221135.contigs.RAST.CDS.796 or ERR2221135.contigs.RAST.CDS.789

7. L-Glutamate:NADP+ oxidoreductase (transaminating) (GLUOX), EC 1.4.1.13
   2 L-glutamate + Nicotinamide adenine dinucleotide phosphate <-> 2-Oxoglutarate + L-glutamine + proton + Nicotinamide adenine dinucleotide phosphate - reduced  (cytosol)
   Genes: ERR2221135.contigs.RAST.CDS.350 and ERR2221135.contigs.RAST.CDS.351

Genes: ERR2221135.contigs.RAST.CDS.361, ERR2221135.contigs.RAST.CDS.3263, ERR2221135.contigs.RAST.CDS.4294, ERR2221135.contigs.RAST.CDS.3457, ERR2221135.contigs.RAST.CDS.796, ERR2221135.contigs.RAST.CDS.789, ERR2221135.contigs.RAST.CDS.3456, ERR2221135.contigs.RAST.CDS.338, ERR2221135.contigs.RAST.CDS.350, ERR2221135.contigs.RAST.CDS.351, ERR2221135.contigs.RAST.CDS.3371